Lipopolysaccharide biosynthesis in Primorskyibacter flagellatus

Class: Bacterial outer membrane biogenesis. Proteins placed by automatic annotation (unreviewed entries).

Member: 3-deoxy-8-phosphooctulonate synthase (EC 2.5.1.55). Genes: kdsA (SAMN06295998_10289, A0A1W1ZR64)
  D-arabinose 5-phosphate + phosphoenolpyruvate + H2O = 3-deoxy-alpha-D-manno-2-octulosonate-8-phosphate + phosphate [RHEA:14053]
